A KEGG organism pathway
Organism: Candidatus Electronema aureum (Prokaryotes > Bacteria > Thermodesulfobacteriota > Electronema)
Genes are placed on KEGG's reference pathway by orthology. The organism may not use every step.
Only part of this genome's gene assignments is listed here.

## Reactions
- Glycolate + Oxygen <=> Glyoxylate + Hydrogen peroxide (R00475, EC 1.1.3.15). Catalysed by glycolate dehydrogenase iron-sulfur subunit: LDFHOB_10400.
- Acetyl-CoA + Oxaloacetate <=> Citrate. Citrate + CoA <=> Acetyl-CoA + H2O + Oxaloacetate (R00351, EC 2.3.3.1). Catalysed by citrate synthase: LDFHOB_11135.
- (S)-Malate <=> Oxaloacetate. (S)-Malate + NAD+ <=> Oxaloacetate + NADH + H+ (R00342, EC 1.1.1.37). Catalysed by malate dehydrogenase: mdh (LDFHOB_04955).
- Formate <=> CO2. Formate + NAD+ <=> H+ + CO2 + NADH (R00519, EC 1.17.1.9). Catalysed by formate dehydrogenase major subunit: fdhF (LDFHOB_02815).
- Glycolate => Glyoxylate. Glycolate + Acceptor <=> Glyoxylate + Reduced acceptor (R00476, EC 1.1.99.14). Catalysed by glycolate dehydrogenase iron-sulfur subunit: LDFHOB_10400.
- L-Glutamate => L-Glutamine. ATP + L-Glutamate + Ammonia <=> ADP + Orthophosphate + L-Glutamine (R00253, EC 6.3.1.2). Catalysed by glutamine synthetase: glnA (LDFHOB_00595).
- Acetate => Acetyl-CoA. ATP + Acetate + CoA <=> AMP + Diphosphate + Acetyl-CoA (R00235, EC 6.2.1.1). Catalysed by acetyl-CoA synthetase: acs (LDFHOB_06410).

Name of this pathway: Glyoxylate and dicarboxylate metabolism - Candidatus Electronema aureum
KEGG pathway eaq00630
Class: Metabolism > Carbohydrate metabolism
